A KEGG organism pathway
Organism: Micromonas pusilla (Eukaryotes > Plants > Green algae > Mamiellophyceae)
Projected from a reference pathway through KEGG orthologs, so not all of it need apply to this organism.

## Genes
  MICPUCDRAFT_50949: uncharacterized protein [K13095]
  MICPUCDRAFT_57807: uncharacterized protein [K13095]
  MICPUCDRAFT_36315: uncharacterized protein [K12836]
  MICPUCDRAFT_20014: uncharacterized protein [K12837]
  MICPUCDRAFT_56070: uncharacterized protein [K12837]
  MICPUCDRAFT_58273: uncharacterized protein [K12837]
  MICPUCDRAFT_62698: uncharacterized protein [K12837]
  MICPUCDRAFT_70844: RNA binding protein [K12837]
  MICPUCDRAFT_55903: uncharacterized protein [K12811; EC 5.6.2.7]
  MICPUCDRAFT_29880: uncharacterized protein [K12812; EC 5.6.2.7]
  MICPUCDRAFT_13122: uncharacterized protein [K12858; EC 5.6.2.7]
  EF-TU (MICPUCDRAFT_47165): elongation factor tu gtp-binding domain protein 2 [K12852]
  MICPUCDRAFT_48609: uncharacterized protein [K13101]
  MICPUCDRAFT_58158: uncharacterized protein [K28450]
  MICPUCDRAFT_30979: uncharacterized protein [K28527]
  MICPUCDRAFT_33717: uncharacterized protein [K12815; EC 5.6.2.6]
  MICPUCDRAFT_50511: uncharacterized protein [K12816]
  MICPUCDRAFT_4900: uncharacterized protein [K12817]
  MICPUCDRAFT_29935: uncharacterized protein [K12819]
  MICPUCDRAFT_51326: uncharacterized protein [K12818; EC 5.6.2.6]
  MICPUCDRAFT_57106: uncharacterized protein [K12818; EC 5.6.2.6]
  MICPUCDRAFT_57107: uncharacterized protein [K12818; EC 5.6.2.6]
  MICPUCDRAFT_71074: RNA helicase, splicing factor [K12818; EC 5.6.2.6]
  MICPUCDRAFT_24785: uncharacterized protein [K12820; EC 5.6.2.6]
  MICPUCDRAFT_53542: uncharacterized protein [K11086]
  MICPUCDRAFT_57102: uncharacterized protein [K11087]
  SNRPD2 (MICPUCDRAFT_25130): small nuclear ribonucleoprotein sm D2 [K11096]
  MICPUCDRAFT_31243: uncharacterized protein [K11088]
  MICPUCDRAFT_53609: uncharacterized protein [K11097]
  MICPUCDRAFT_9282: uncharacterized protein [K11098]
  MICPUCDRAFT_15448: uncharacterized protein [K11099]
  MICPUCDRAFT_56803: uncharacterized protein [K11099]
  snRNP (MICPUCDRAFT_56455): U1 small nuclear ribonucleoprotein [K11093]
  U1snRNPC (MICPUCDRAFT_55346): U1 small nuclear ribonucleoprotein C protein [K11095]
  MICPUCDRAFT_57766: uncharacterized protein [K12822]
  MICPUCDRAFT_1582: uncharacterized protein [K12823; EC 5.6.2.7]
  MICPUCDRAFT_16111: uncharacterized protein [K12823; EC 5.6.2.7]
  MICPUCDRAFT_22564: uncharacterized protein [K12823; EC 5.6.2.7]
  MICPUCDRAFT_33435: uncharacterized protein [K12823; EC 5.6.2.7]
  MICPUCDRAFT_37172: uncharacterized protein [K12823; EC 5.6.2.7]
  MICPUCDRAFT_45923: dead-box ATP-dependent RNA helicase [K12823; EC 5.6.2.7]
  MICPUCDRAFT_46013: uncharacterized protein [K12823; EC 5.6.2.7]
  MICPUCDRAFT_54374: uncharacterized protein [K12824]
  MICPUCDRAFT_50552: uncharacterized protein [K13098]
  MICPUCDRAFT_60878: uncharacterized protein [K13098]
  MICPUCDRAFT_11284: uncharacterized protein [K11092]
  MICPUCDRAFT_34359: uncharacterized protein [K11094]
  MICPUCDRAFT_42493: uncharacterized protein [K12825]
  MICPUCDRAFT_44451: uncharacterized protein [K12826]
  MICPUCDRAFT_42844: uncharacterized protein [K12827]
  MICPUCDRAFT_46481: uncharacterized protein [K12828]
  MICPUCDRAFT_32583: uncharacterized protein [K12829]
  MICPUCDRAFT_29064: uncharacterized protein [K12830]
  MICPUCDRAFT_15496: uncharacterized protein [K12831]
  MICPUCDRAFT_14638: uncharacterized protein [K12832]
  MICPUCDRAFT_30813: uncharacterized protein [K12833]
  MICPUCDRAFT_49441: component of splicing factor SF3B [K12834]
  MICPUCDRAFT_2158: uncharacterized protein [K12835; EC 5.6.2.7]
  MICPUCDRAFT_53660: uncharacterized protein [K12839]
  MICPUCDRAFT_18704: uncharacterized protein [K12840]
  MICPUCDRAFT_41706: uncharacterized protein [K12842]
  MICPUCDRAFT_13695: uncharacterized protein [K12621]
  MICPUCDRAFT_36568: uncharacterized protein [K12622]
  MICPUCDRAFT_69519: uncharacterized protein [K12623]
  MICPUCDRAFT_13524: uncharacterized protein [K12624]
  MICPUCDRAFT_19555: uncharacterized protein [K12625]
  MICPUCDRAFT_58482: uncharacterized protein [K12626]
  MICPUCDRAFT_15891: uncharacterized protein [K12627]
  PRP3 (MICPUCDRAFT_70182): U4/U6 small nuclear ribonucleoprotein Prp3 [K12843]
  MICPUCDRAFT_2506: uncharacterized protein [K12662]
  MICPUCDRAFT_30266: uncharacterized protein [K09567; EC 5.2.1.8]
  MICPUCDRAFT_39248: uncharacterized protein [K12844]
  MICPUCDRAFT_35474: uncharacterized protein [K12845]
  MICPUCDRAFT_70858: mRNA splicing protein [K12855]
  MICPUCDRAFT_48200: uncharacterized protein [K12856]
  MICPUCDRAFT_25484: uncharacterized protein [K12857]
  MICPUCDRAFT_61142: mitosis protein DIM1/U5snRNP-specific component [K12859]
  MICPUCDRAFT_60154: uncharacterized protein [K12846]
  MICPUCDRAFT_13276: uncharacterized protein [K12847]
  MICPUCDRAFT_28029: uncharacterized protein [K12848]
  MICPUCDRAFT_25078: pre-mrna splicing factor [K12849]
  MICPUCDRAFT_26188: uncharacterized protein [K12850]
  MICPUCDRAFT_49484: uncharacterized protein [K10599; EC 2.3.2.27]
  MICPUCDRAFT_31771: uncharacterized protein [K12860]
  MICPUCDRAFT_6657: uncharacterized protein [K12861]
  MICPUCDRAFT_2869: uncharacterized protein [K12862]
  MICPUCDRAFT_33637: Cwf15/Cwc15 cell cycle control family protein [K12863]
  MICPUCDRAFT_46866: uncharacterized protein [K12864]
  HSP70G (MICPUCDRAFT_30210): heat shock protein 70kDa [K03283]
  MICPUCDRAFT_34241: heat shock protein 70, chloroplast precursor [K03283]
  MICPUCDRAFT_54607: heat shock protein 70 with TPR repeat [K03283]
  MICPUCDRAFT_55987: heat shock protein 70 [K03283]
  MICPUCDRAFT_56227: uncharacterized protein [K12865]
  MICPUCDRAFT_64489: uncharacterized protein [K06063]
  MICPUCDRAFT_14528: uncharacterized protein [K12867]
  MICPUCDRAFT_7978: uncharacterized protein [K12868]
  MICPUCDRAFT_32546: uncharacterized protein [K12869]
  MICPUCDRAFT_34682: uncharacterized protein [K12870]
  MICPUCDRAFT_31157: uncharacterized protein [K12733; EC 5.2.1.8]
  MICPUCDRAFT_59380: uncharacterized protein [K12871]
  MICPUCDRAFT_58630: uncharacterized protein [K12872]
  MICPUCDRAFT_55884: uncharacterized protein [K12873]
  MICPUCDRAFT_13860: uncharacterized protein [K12874]
  MICPUCDRAFT_59012: uncharacterized protein [K13106]
  MICPUCDRAFT_8359: uncharacterized protein [K13107]
  MICPUCDRAFT_14945: KH domain-containing protein [K13108]
  MICPUCDRAFT_31183: uncharacterized protein [K13025; EC 5.6.2.7]
  MICPUCDRAFT_58735: uncharacterized protein [K12876]
  MICPUCDRAFT_52631: uncharacterized protein [K12877]
  MICPUCDRAFT_42320: uncharacterized protein [K12878]
  MICPUCDRAFT_47716: uncharacterized protein [K12879]
  MICPUCDRAFT_43771: uncharacterized protein [K12880]
  RRM (MICPUCDRAFT_53673): RNA binding protein [K12881]
  MICPUCDRAFT_67823: uncharacterized protein [K13174]
  MICPUCDRAFT_16619: uncharacterized protein [K13175]
  MICPUCDRAFT_7177: uncharacterized protein [K13176]
  MICPUCDRAFT_8712: uncharacterized protein [K12883]
  MICPUCDRAFT_54627: uncharacterized protein [K12741]
  MICPUCDRAFT_59958: uncharacterized protein [K12891]
  MICPUCDRAFT_9129: uncharacterized protein [K12891]
  MICPUCDRAFT_11901: uncharacterized protein [K12900]

This pathway is Spliceosome - Micromonas pusilla.
KEGG pathway mpp03040
Class: Genetic Information Processing > Transcription
